Cholesterol metabolism in Asbolus verrucosus

Class: Steroid metabolism. Proteins placed by automatic annotation (unreviewed entries).

Member: adrenodoxin-NADP(+) reductase (EC 1.18.1.6). Genes: BDFB_008805 (A0A482VJT6)
  2 reduced [adrenodoxin] + NADP(+) + H(+) = 2 oxidized [adrenodoxin] + NADPH [RHEA:42312]
